biotin biosynthesis I in Paraburkholderia fungorum
Subsystem of Paraburkholderia_fungorum_MAG_03_testmultiplegenomes (TheMEMOLab/SalmonMicrobialGenomeAtlas_SMGA), a genome-scale metabolic model of Paraburkholderia fungorum. It holds 5 reactions and 10 genes.
The model file names no subsystems; reactions are grouped by the subsystem or pathway that their identifiers have in BiGG, VMH, KEGG or MetaCyc, so a group may be only a fragment of its pathway.

reaction | equation | compartment | EC | gene rule | PMID
R_rxn17731: biotin synthase | 2 S-Adenosyl-L-methionine + L-Cysteine + Dethiobiotin => 2 L-Methionine + L-Alanine + Biotin + 2 5'-Deoxyadenosine | cytosol | 2.8.1.6 | Paraburkholderia_fungorum_MAG_03__testmultiplegenomes.RAST.CDS.3928 | -
R_rxn21860: RXN 11479c | Malonyl-[acyl-carrier protein] + Glutaryl-ACP-methyl-esters => CO2 + ACP + 3-Ketopimeloyl-ACP-methyl-esters | cytosol | 2.3.1.41 | Paraburkholderia_fungorum_MAG_03__testmultiplegenomes.RAST.CDS.3649 or Paraburkholderia_fungorum_MAG_03__testmultiplegenomes.RAST.CDS.3645 or Paraburkholderia_fungorum_MAG_03__testmultiplegenomes.RAST.CDS.3634 or Paraburkholderia_fungorum_MAG_03__testmultiplegenomes.RAST.CDS.3648 | -
R_rxn47768: 3 oxo glutaryl acp methyl ester synthase | Malonyl-[acyl-carrier protein] + Malonyl-acp-methyl-ester <=> CO2 + ACP + 3-Ketoglutaryl-ACP-methyl-ester | cytosol | - | Paraburkholderia_fungorum_MAG_03__testmultiplegenomes.RAST.CDS.3649 or Paraburkholderia_fungorum_MAG_03__testmultiplegenomes.RAST.CDS.3648 or Paraburkholderia_fungorum_MAG_03__testmultiplegenomes.RAST.CDS.3139 or Paraburkholderia_fungorum_MAG_03__testmultiplegenomes.RAST.CDS.3645 or Paraburkholderia_fungorum_MAG_03__testmultiplegenomes.RAST.CDS.3634 | -
R_rxn21857: 3 oxo glutaryl acp methyl ester reductase | H+ + NADPH + 3-Ketoglutaryl-ACP-methyl-ester <=> NADP+ + 3-Hydroxyglutaryl-ACP-methyl-ester | cytosol | 1.1.1.100 | Paraburkholderia_fungorum_MAG_03__testmultiplegenomes.RAST.CDS.3647 or Paraburkholderia_fungorum_MAG_03__testmultiplegenomes.RAST.CDS.3137 | -
R_rxn21861: 3 oxo pimeloyl acp methyl ester reductase | H+ + NADPH + 3-Ketopimeloyl-ACP-methyl-esters <=> NADP+ + 3-hydroxypimeloyl-ACP-methyl-esters | cytosol | 1.1.1.100 | (Paraburkholderia_fungorum_MAG_03__testmultiplegenomes.RAST.CDS.4195 or Paraburkholderia_fungorum_MAG_03__testmultiplegenomes.RAST.CDS.4088) or Paraburkholderia_fungorum_MAG_03__testmultiplegenomes.RAST.CDS.3647 or Paraburkholderia_fungorum_MAG_03__testmultiplegenomes.RAST.CDS.3137 | -

Genes: Paraburkholderia_fungorum_MAG_03__testmultiplegenomes.RAST.CDS.3928, Paraburkholderia_fungorum_MAG_03__testmultiplegenomes.RAST.CDS.3647, Paraburkholderia_fungorum_MAG_03__testmultiplegenomes.RAST.CDS.3137, Paraburkholderia_fungorum_MAG_03__testmultiplegenomes.RAST.CDS.3649, Paraburkholderia_fungorum_MAG_03__testmultiplegenomes.RAST.CDS.3645, Paraburkholderia_fungorum_MAG_03__testmultiplegenomes.RAST.CDS.3634, Paraburkholderia_fungorum_MAG_03__testmultiplegenomes.RAST.CDS.3648, Paraburkholderia_fungorum_MAG_03__testmultiplegenomes.RAST.CDS.4195, Paraburkholderia_fungorum_MAG_03__testmultiplegenomes.RAST.CDS.4088, Paraburkholderia_fungorum_MAG_03__testmultiplegenomes.RAST.CDS.3139